L-histidine biosynthesis in Listeria kieliensis

Class: Amino-acid biosynthesis. Proteins placed by automatic annotation (unreviewed entries).

Sub-pathway: L-histidine from 5-phospho-alpha-D-ribose 1-diphosphate
Step 7 of 9: histidinol-phosphate transaminase (EC 2.6.1.9). Genes: hisC (UR08_02450, A0A3D8TTG7)
  L-histidinol phosphate + 2-oxoglutarate = 3-(imidazol-4-yl)-2-oxopropyl phosphate + L-glutamate [RHEA:23744]
